Pantothenate and CoA biosynthesis in Candidatus Odyssella acanthamoebae
Subsystem of KBase model GCF_000742835.1, a genome-scale metabolic model of Candidatus Odyssella acanthamoebae. It holds 9 reactions and 2 genes.
The model file names no subsystems; reactions are grouped by the subsystem or pathway that their identifiers have in BiGG, VMH, KEGG or MetaCyc, so a group may be only a fragment of its pathway.

- CoA + apo-ACP ⇌ Adenosine 3-5-bisphosphate + ACP in the cytosol. CoA:apo-[acyl-carrier-protein] pantetheinephosphotransferase (EC 2.7.8.-, 2.7.8.7), encoded by ID47_RS05670. KEGG R01625.
- Adenosine 3-5-bisphosphate + 2 H+ + Phosphopantetheine → H2O + CoA in the cytosol. acyl carrier protein synthase, mitochondrial, no gene assigned.
- H2O + 3-Methyl-2-oxobutanoate + 5-10-Methylenetetrahydrofolate → Tetrahydrofolate + 2-Dehydropantoate in the cytosol. 5,10-Methylenetetrahydrofolate:3-methyl-2-oxobutanoate hydroxymethyltransferase (EC 2.1.2.11), no gene assigned. KEGG R01226.
- NADPH + H+ + 2-Dehydropantoate → NADP + Pantoate in the cytosol. (R)-Pantoate:NADP+ 2-oxidoreductase (EC 1.1.1.169), no gene assigned. KEGG R02472.
- ATP + PAN → ADP + H+ + 4-phosphopantothenate in the cytosol. ATP:pantothenate 4'-phosphotransferase (EC 2.7.1.33), no gene assigned. KEGG R03018.
- ATP + L-Cysteine + 4-phosphopantothenate → PPi + AMP + 2 H+ + (R)-4'-Phosphopantothenoyl-L-cysteine in the cytosol. (R)-4'-Phosphopantothenate:L-cysteine ligase (EC 6.3.2.5, 6.3.2.51), no gene assigned. KEGG R04230.
- H+ + (R)-4'-Phosphopantothenoyl-L-cysteine → CO2 + Phosphopantetheine in the cytosol. N-[(R)-4'-Phosphopantothenoyl]-L-cysteine carboxy-lyase (EC 4.1.1.36), no gene assigned. KEGG R03269.
- ATP + Phosphopantetheine → PPi + Dephospho-CoA in the cytosol. ATP:pantetheine-4'-phosphate adenylyltransferase (EC 2.7.7.3), no gene assigned. KEGG R03035.
- ATP + Dephospho-CoA → ADP + CoA + H+ in the cytosol. ATP:dephospho-CoA 3'-phosphotransferase (EC 2.7.1.24), encoded by ID47_RS09830. KEGG R00130.